Organism: Natrononativus amylolyticus CGA73, genome GCF_024362525.1 (Euryarchaeota); 1 of 4 orthologous groups of one pathway present.

- OCDMu, Ornithine cyclodeaminase (COG2423; EC 4.3.1.12): NMQ11_RS01050 (WP_255169535.1, 329 aa), NMQ11_RS01115 (WP_255169548.1, 308 aa), NMQ11_RS02530 (WP_255169819.1, 325 aa), NMQ11_RS03135 (WP_255169939.1, 334 aa)
  L-ornithine = L-proline + NH4(+)
Not found in this genome: ProB (COG0263), ProA (COG0014), ProC (COG0345)

Pathway or system: Proline biosynthesis.
